A KEGG organism pathway
Organism: Argentina anserina (silverweed cinquefoil) (Eukaryotes > Plants > Eudicots > Rose family)
Genes are placed on KEGG's reference pathway by orthology. The organism may not use every step.
Only part of this genome's gene assignments is listed here.

Reaction sequence 1
1. Lycopene <=> delta-Carotene (R06963, EC 5.5.1.18). Catalysed by lycopene epsilon-cyclase: 126783077.
2. delta-Carotene <=> alpha-Carotene (R06962, EC 5.5.1.19). Catalysed by lycopene beta-cyclase: 126799996.
3. alpha-Carotene => Zeinoxanthin. alpha-Carotene + 2 Reduced ferredoxin + H+ + Oxygen <=> Zeinoxanthin + 2 Oxidized ferredoxin + H2O (R07530, EC 1.14.-.-). Catalysed by beta-ring hydroxylase: 126800866.
4. Zeinoxanthin => Lutein. Zeinoxanthin + [Reduced NADPH---hemoprotein reductase] + Oxygen <=> Lutein + [Oxidized NADPH---hemoprotein reductase] + H2O (R07531, EC 1.14.14.158). Catalysed by carotenoid epsilon hydroxylase: 126797725.

Reaction sequence 2
1. Violaxanthin => Antheraxanthin. Violaxanthin + Ascorbate <=> Antheraxanthin + Dehydroascorbate + H2O (R07178, EC 1.23.5.1). Catalysed by violaxanthin de-epoxidase: 126801035.
2. Antheraxanthin => Zeaxanthin. Antheraxanthin + Ascorbate <=> Zeaxanthin + Dehydroascorbate + H2O (R07179, EC 1.23.5.1). Catalysed by violaxanthin de-epoxidase: 126801035.
3. Zeaxanthin => Antheraxanthin. Zeaxanthin + 2 Reduced ferredoxin + 2 H+ + Oxygen <=> Antheraxanthin + 2 Oxidized ferredoxin + H2O (R06946, EC 1.14.15.21). Catalysed by zeaxanthin epoxidase: 126790244.
4. Antheraxanthin => Violaxanthin. Antheraxanthin + 2 Reduced ferredoxin + 2 H+ + Oxygen <=> Violaxanthin + 2 Oxidized ferredoxin + H2O (R06947, EC 1.14.15.21). Catalysed by zeaxanthin epoxidase: 126790244.

Reaction sequence 3
1. Lycopene <=> gamma-Carotene (R05341, EC 5.5.1.19). Catalysed by lycopene beta-cyclase: 126799996.
2. gamma-Carotene <=> beta-Carotene (R03824, EC 5.5.1.19). Catalysed by lycopene beta-cyclase: 126799996.
3. beta-Carotene => beta-Cryptoxanthin. beta-Carotene + 2 Reduced ferredoxin + H+ + Oxygen <=> beta-Cryptoxanthin + 2 Oxidized ferredoxin + H2O (R07558, EC 1.14.-.-). Catalysed by beta-ring hydroxylase: 126800866.
4. beta-Cryptoxanthin => Zeaxanthin. beta-Cryptoxanthin + 2 Reduced ferredoxin + H+ + Oxygen <=> Zeaxanthin + 2 Oxidized ferredoxin + H2O (R07559, EC 1.14.-.-). Catalysed by beta-ring hydroxylase: 126800866.

Reaction sequence 4 (genes listed for only part of it)
1. Geranylgeranyl diphosphate => Prephytoene diphosphate. Reaction R02065.
2. Prephytoene diphosphate => 15-cis-Phytoene. Reaction R04218.
3. 15-cis-Phytoene => 15,9'-dicis-Phytofluene. 15-cis-Phytoene + Plastoquinone <=> 15,9'-dicis-Phytofluene + Plastoquinol (R09653, EC 1.3.5.5). Catalysed by 15-cis-phytoene desaturase: 126790470.
4. 15,9'-dicis-Phytofluene => 9,15,9'-tricis-zeta-Carotene. 15,9'-dicis-Phytofluene + Plastoquinone <=> 9,15,9'-tricis-zeta-Carotene + Plastoquinol (R09654, EC 1.3.5.5). Catalysed by 15-cis-phytoene desaturase: 126790470.
5. 9,15,9'-tricis-zeta-Carotene <=> 9,9'-dicis-zeta-Carotene (R09655, EC 5.2.1.12). Catalysed by zeta-carotene isomerase: 126791093.
6. 9,9'-dicis-zeta-Carotene => 7,9,9'-tricis-Neurosporene. 9,9'-dicis-zeta-Carotene + Quinone <=> 7,9,9'-tricis-Neurosporene + Hydroquinone (R09656, EC 1.3.5.6). Catalysed by zeta-carotene desaturase: 126798042.
7. 7,9,9'-tricis-Neurosporene => 7,9,7',9'-tetracis-Lycopene. 7,9,9'-tricis-Neurosporene + Quinone <=> 7,9,7',9'-tetracis-Lycopene + Hydroquinone (R09658, EC 1.3.5.6). Catalysed by zeta-carotene desaturase: 126798042.
8. 7,9,7',9'-tetracis-Lycopene <=> Lycopene (R07512, EC 5.2.1.13). Catalysed by prolycopene isomerase: 126800175.
9. From the product of step 2: 15-cis-Phytoene => all-trans-Phytofluene. Reaction R09692.
10. all-trans-Phytofluene => all-trans-zeta-Carotene. all-trans-Phytofluene + Acceptor <=> all-trans-zeta-Carotene + Reduced acceptor (R04787, EC 1.3.5.5). Catalysed by 15-cis-phytoene desaturase: 126790470.
11. all-trans-zeta-Carotene => all-trans-Neurosporene. all-trans-zeta-Carotene + Reduced acceptor + Oxygen <=> all-trans-Neurosporene + 2 H2O + Acceptor (R04798, EC 1.3.5.6). Catalysed by zeta-carotene desaturase: 126798042.
12. all-trans-Neurosporene => Lycopene. all-trans-Neurosporene + Reduced acceptor + Oxygen <=> Lycopene + Acceptor + 2 H2O (R04800, EC 1.3.5.6). Catalysed by zeta-carotene desaturase: 126798042.

Further reactions
  Xanthoxin => Abscisic aldehyde. Xanthoxin + NAD+ <=> Abscisic aldehyde + NADH + H+ (R06954, EC 1.1.1.288). Catalysed by xanthoxin dehydrogenase: 126803329.
  15-cis-Phytoene => all-trans-Phytofluene. all-trans-Phytoene + Acceptor <=> all-trans-Phytofluene + Reduced acceptor (R04786, EC 1.3.5.5). Catalysed by 15-cis-phytoene desaturase: 126790470.
  all-trans-Neurosporene <=> beta-Zeacarotene (R04801, EC 5.5.1.19). Catalysed by lycopene beta-cyclase: 126799996.
  beta-Zeacarotene <=> 7,8-Dihydro-beta-carotene (R07856, EC 5.5.1.19). Catalysed by lycopene beta-cyclase: 126799996.
  Abscisate => Abscisic acid glucose ester. Abscisate + UDP-glucose <=> Abscisic acid glucose ester + UDP (R07575, EC 2.4.1.263). Catalysed by abscisate beta-glucosyltransferase: 126785368.
  delta-Carotene <=> epsilon-Carotene (R07840, EC 5.5.1.18). Catalysed by lycopene epsilon-cyclase: 126783077.
  alpha-Carotene => alpha-Cryptoxanthin. alpha-Carotene + [Reduced NADPH---hemoprotein reductase] + Oxygen <=> alpha-Cryptoxanthin + [Oxidized NADPH---hemoprotein reductase] + H2O (R07850, EC 1.14.14.158). Catalysed by carotenoid epsilon hydroxylase: 126797725.
  beta-Carotene <=> 9-cis-beta-Carotene (R10282, EC 5.2.1.14). Catalysed by beta-carotene isomerase: 126785319.
  9-cis-beta-Carotene => 9-cis-10'-Apo-beta-carotenal. 9-cis-beta-Carotene + Oxygen <=> 9-cis-10'-Apo-beta-carotenal + beta-Ionone (R10557, EC 1.13.11.68). Catalysed by 9-cis-beta-carotene 9',10'-cleaving dioxygenase: 126803302.
  9-cis-10'-Apo-beta-carotenal => Carlactone. 9-cis-10'-Apo-beta-carotenal + 2 Oxygen <=> Carlactone + (2E,4E,6E)-7-Hydroxy-4-methylhepta-2,4,6-trienal (R10558, EC 1.13.11.69). Catalysed by carlactone synthase / all-trans-10'-apo-beta-carotenal 13,14-cleaving dioxygenase: 126783307.
  Carlactone <=> (11R)-Carlactonoic acid (R13560). Catalysed by carlactone C-19 oxidase: 126782150.
  (11R)-Carlactonoic acid => (11R)-Methyl carlactonoate. (11R)-Carlactonoic acid + S-Adenosyl-L-methionine <=> (11R)-Methyl carlactonoate + S-Adenosyl-L-homocysteine (R13561, EC 2.1.1.-). Catalysed by carlactonoate methyltransferase: 126800015.
  Violaxanthin <=> Capsorubin (R07320, EC 5.3.99.8). Catalysed by capsanthin/capsorubin synthase: 126788980.
  Antheraxanthin <=> Capsanthin (R07321, EC 5.3.99.8). Catalysed by capsanthin/capsorubin synthase: 126788980.

The pathway described above: Carotenoid biosynthesis - Argentina anserina (silverweed cinquefoil)
KEGG pathway aans00906
Class: Metabolism > Metabolism of terpenoids and polyketides

Modules complete in this genome
  Lutein biosynthesis, plants, lycopene => lutein (M01040)
  Xanthophyll cycle (M01046)
  Zeaxanthin biosynthesis, lycopene => beta-carotene => zeaxanthin (M01045)
